Pathway: Tryptophan metabolism - Yersinia rohdei
KEGG pathway yro00380
Organism: Yersinia rohdei (Prokaryotes > Bacteria > Enterobacteria > Yersinia)
Genes are placed on KEGG's reference pathway by orthology. The organism may not use every step.
Class: Metabolism > Amino acid metabolism

Reactions
* 3-Hydroxyanthranilate => Cinnavalininate. 2 3-Hydroxyanthranilate + 4 Oxygen <=> Cinnavalininate + 2 Superoxide + 2 Hydrogen peroxide + 2 H+ (R02670, EC 1.11.1.6). Catalysed by catalase: katA (CH64_1172), CH64_2106.
* Indolepyruvate => Indole-3-acetaldehyde. Indolepyruvate <=> Indole-3-acetaldehyde + CO2 (R01974, EC 4.1.1.74). Catalysed by indolepyruvate decarboxylase: CH64_1327.
* 2-Oxoadipate => Glutaryl-CoA. 2-Oxoadipate + CoA + NAD+ <=> Glutaryl-CoA + CO2 + NADH + H+ (R01933, EC 1.2.1.-). Catalysed by dihydrolipoyl dehydrogenase: CH64_2716, lpdA (CH64_3316); 2-oxoglutarate dehydrogenase E2 component (dihydrolipoamide succinyltransferase): sucB (CH64_3787).
* Crotonoyl-CoA => (S)-3-Hydroxybutanoyl-CoA. (S)-3-Hydroxybutanoyl-CoA <=> Crotonoyl-CoA + H2O (R03026, EC 4.2.1.17). Catalysed by 3-hydroxyacyl-CoA dehydrogenase / enoyl-CoA hydratase / 3-hydroxybutyryl-CoA epimerase: fadJ (CH64_1265); 3-hydroxyacyl-CoA dehydrogenase / enoyl-CoA hydratase / 3-hydroxybutyryl-CoA epimerase / enoyl-CoA isomerase: fadB (CH64_2859).
* (S)-3-Hydroxybutanoyl-CoA => Acetoacetyl-CoA. (S)-3-Hydroxybutanoyl-CoA + NAD+ <=> Acetoacetyl-CoA + NADH + H+ (R01975, EC 1.1.1.35). Catalysed by 3-hydroxyacyl-CoA dehydrogenase / enoyl-CoA hydratase / 3-hydroxybutyryl-CoA epimerase: fadJ; 3-hydroxyacyl-CoA dehydrogenase / enoyl-CoA hydratase / 3-hydroxybutyryl-CoA epimerase / enoyl-CoA isomerase: fadB.
